Riboflavin biosynthesis in Azospirillum oryzae

Class: Cofactor biosynthesis. Proteins placed by automatic annotation (unreviewed entries).

Sub-pathway: 2-hydroxy-3-oxobutyl phosphate from D-ribulose 5-phosphate
Step 1 of 1: 3,4-dihydroxy-2-butanone-4-phosphate synthase (EC 4.1.99.12). Genes: ribB (HUE56_03300, A0A6N1ACW8), ribB (HUE56_10755, A0A6N1AHH1), ribB (HUE56_19130, A0A6N1APW9)
  D-ribulose 5-phosphate = (2S)-2-hydroxy-3-oxobutyl phosphate + formate + H(+) [RHEA:18457]

Sub-pathway: 5-amino-6-(D-ribitylamino)uracil from GTP
Step 1 of 4: GTP cyclohydrolase II (EC 3.5.4.25). Genes: ribA (HUE56_09190, A0A6N1ANP4)
  GTP + 4 H2O = 2,5-diamino-6-hydroxy-4-(5-phosphoribosylamino)-pyrimidine + formate + 2 phosphate + 3 H(+) [RHEA:23704]
Step 2 of 4: diaminohydroxyphosphoribosylaminopyrimidine deaminase (EC 3.5.4.26); 5-amino-6-(5-phosphoribosylamino)uracil reductase (EC 1.1.1.193). Genes: ribD (HUE56_19120, A0A6N1AP97)
  2,5-diamino-6-hydroxy-4-(5-phosphoribosylamino)-pyrimidine + H2O + H(+) = 5-amino-6-(5-phospho-D-ribosylamino)uracil + NH4(+) [RHEA:21868]
  5-amino-6-(5-phospho-D-ribitylamino)uracil + NADP(+) = 5-amino-6-(5-phospho-D-ribosylamino)uracil + NADPH + H(+) [RHEA:17845]

Sub-pathway: riboflavin from 2-hydroxy-3-oxobutyl phosphate and 5-amino-6-(D-ribitylamino)uracil
Step 1 of 2: 6,7-dimethyl-8-ribityllumazine synthase (EC 2.5.1.78). Genes: HUE56_26835 (A0A1X7EH85), ribH (HUE56_19135, A0A6N1AMP8)
  (2S)-2-hydroxy-3-oxobutyl phosphate + 5-amino-6-(D-ribitylamino)uracil = 6,7-dimethyl-8-(1-D-ribityl)lumazine + phosphate + 2 H2O + H(+) [RHEA:26152]
